7-cyano-7-deazaguanine biosynthesis in Marinobacter zhejiangensis

Class: Purine metabolism. Proteins placed by automatic annotation (unreviewed entries).

Member: 6-carboxytetrahydropterin synthase (EC 4.1.2.50). Genes: SAMN04487963_1632 (A0A1I4NV60)
  7,8-dihydroneopterin 3'-triphosphate + H2O = 6-carboxy-5,6,7,8-tetrahydropterin + triphosphate + acetaldehyde + 2 H(+) [RHEA:27966]
Member: 7-carboxy-7-deazaguanine synthase (EC 4.3.99.3). Genes: queE (SAMN04487963_0735, A0A1I4LY38)
  6-carboxy-5,6,7,8-tetrahydropterin + H(+) = 7-carboxy-7-carbaguanine + NH4(+) [RHEA:27974]
Member: 7-cyano-7-deazaguanine synthase (EC 6.3.4.20). Genes: queC (SAMN04487963_0734, A0A1I4LYN4)
  7-carboxy-7-carbaguanine + NH4(+) + 2 ATP = 7-cyano-7-carbaguanine + 2 AMP + 2 diphosphate + 2 H(+) [RHEA:27982]
